Carbohydrate-active enzymes of one genome, by CAZy family (locus or protein name [GenBank protein]).
Glycoside Hydrolases (GH) in 13 proteins; GlycosylTransferases (GT) in 20 proteins; Carbohydrate-Binding Modules (CBM) in 8 proteins

GH3
  KYI09_07205 (NagZ) [QYA39399.1]
GH13
  KYI09_00930 [QYA41037.1]
  KYI09_10910 (TreC) [QYA40030.1]
  KYI09_01795 [QYA40385.1]
GH73
  KYI09_03620 [QYA40715.1]
  KYI09_08100 [QYA39564.1]
GHnc
  KYI09_03360 [QYA40667.1]
  KYI09_04405 [QYA40861.1]
GHnc+CBM50+CBM50
  KYI09_06335 [QYA39238.1]
GT2
  KYI09_03645 [QYA40720.1]
  KYI09_03690 [QYA41070.1]
  KYI09_03660 [QYA40723.1]
  KYI09_03665 [QYA40724.1]
  KYI09_04640 [QYA40907.1]
GT4
  KYI09_03695 [QYA40729.1]
  KYI09_05125 (BshA) [QYA40997.1]
  KYI09_03750 [QYA40739.1]
  KYI09_03710 [QYA40732.1]
  KYI09_03635 [QYA40718.1]
GT5
  KYI09_04375 [QYA40856.1]
GT26
  KYI09_03295 [QYA40657.1]
GT28
  KYI09_05325 [QYA39045.1]
  KYI09_03545 [QYA40700.1]
GT35
  KYI09_04380 [QYA40857.1]
GT51
  KYI09_05165 [QYA41005.1]
  KYI09_07805 [QYA39508.1]
  KYI09_08885 [QYA39677.1]
GT119
  KYI09_04055 [QYA40797.1]
  KYI09_09805 [QYA39838.1]
CBM48+GH13
  KYI09_04355 (PulA) [QYA40852.1]
  KYI09_04360 (GlgB) [QYA40853.1]
CBM50
  KYI09_04985 [QYA40969.1]
CBM50+CBM50
  KYI09_02845 [QYA40574.1]
CBM50+CBM50+CBM50
  KYI09_10175 [QYA39908.1]
CBM50+CBM50+GHnc
  KYI09_09845 [QYA39845.1]
  KYI09_09850 [QYA39846.1]

Name of this entry: Macrococcoides caseolyticum 19Msa0687.